ADP-L-glycero-beta-D-manno-heptose biosynthesis in Spirosoma oryzae

Class: Nucleotide-sugar biosynthesis. Proteins placed by automatic annotation (unreviewed entries).

Sub-pathway: ADP-L-glycero-beta-D-manno-heptose from D-glycero-beta-D-manno-heptose 7-phosphate
Step 4 of 4: ADP-glyceromanno-heptose 6-epimerase (EC 5.1.3.20). Genes: hldD (CLV58_116115, A0A2T0SMS3)
  ADP-D-glycero-beta-D-manno-heptose = ADP-L-glycero-beta-D-manno-heptose [RHEA:17577]
